Glycerophospholipid metabolism in Propionibacterium jensenii DSM 20535
Subsystem of AGORA2 Propionibacterium jensenii DSM 20535, a genome-scale metabolic model of Propionibacterium jensenii DSM 20535, version 2.01. It holds 132 reactions and 25 genes.
Reactions are grouped by the subsystem they have in other AGORA2 strains.

reaction | equation | compartment | EC | gene rule | PMID
AGPAT120: 1-tetradecanoyl-sn-glycerol 3-phosphate O-acyltransferase (n-C12:0) | 1-acyl-sn-glycerol 3-phosphate(2-) + Dodecanoyl-ACP (n-C12:0ACP) => acyl carrier protein + 1,2-didodecanoyl-sn-glycerol 3-phosphate | cytoplasm | 2.3.1.51 | g.207245.CDS.2736 or g.207245.CDS.1121 or g.207245.CDS.2679 or g.207245.CDS.1210 | -
2MBCOATA: 2-methylbutanoyl-CoA[acyl-carrier-protein] transferase | 2-methylbutanoyl-CoA(4-) + acyl carrier protein <=> 2-methylbutanoyl-ACP,2-methylbutyryl-ACP + Coenzyme A | cytoplasm | 2.3.1.180 | g.207245.CDS.1338 | -
AIHPDCOATA: 14-methyl-hexa-decanoyl-ACP[acyl-carrier-protein] transferase | 14-methyl-hexa-decanoyl-ACP + Coenzyme A <=> acyl carrier protein + fa12coa,Anteiso-C17:0 CoA Anteisoheptadecanoyl-CoA | cytoplasm | 2.3.1.180 | g.207245.CDS.1338 | -
AIPDCOATA: 12-methyl-tetra-decanoyl-ACP[acyl-carrier-protein] transferase | 12-methyl-tetra-decanoyl-ACP + Coenzyme A <=> acyl carrier protein + fa4coa,Anteiso-C15:0 CoA Anteisopentadecanoyl-CoA | cytoplasm | 2.3.1.180 | g.207245.CDS.1338 | -
IBCOATA: 2-methylpropionyl-CoA[acyl-carrier-protein] transferase | acyl carrier protein + isobutyryl-CoA(4-) <=> 2-methylpropionyl-ACP,isobutyryl-ACP + Coenzyme A | cytoplasm | 2.3.1.180 | g.207245.CDS.1338 | -
IHDCOATA: 14-methyl-pentadecanoyl-ACP[acyl-carrier-protein] transferase | 14-methyl-pentadecanoyl-ACP + Coenzyme A <=> acyl carrier protein + fa6coa,Iso-C16:0 CoA Isohexadecanoyl-CoA | cytoplasm | 2.3.1.180 | g.207245.CDS.1338 | -
IHPDCOATA: 15-methyl-hexa-decanoyl-ACP[acyl-carrier-protein] transferase | 15-methyl-hexa-decanoyl-ACP + Coenzyme A <=> acyl carrier protein + fa11coa, Iso-C17:0 CoA Isoheptadecanoyl-CoA | cytoplasm | 2.3.1.180 | g.207245.CDS.1338 | -
IPDCOATA: 13-methyl-tetra-decanoyl-ACP[acyl-carrier-protein] transferase | 13-methyl-tetra-decanoyl-ACP + Coenzyme A <=> acyl carrier protein + fa3coa,Iso-C15:0 CoA Isopentadecanoyl-CoA | cytoplasm | 2.3.1.180 | g.207245.CDS.1338 | -
ITDCOATA: 12-methyl-tridecanoyl-ACP[acyl-carrier-protein] transferase | 12-methyl-tridecanoyl-ACP + Coenzyme A <=> acyl carrier protein + fa1coa,Iso-C14:0 CoA Isotetradecanoyl-CoA | cytoplasm | 2.3.1.180 | g.207245.CDS.1338 | -
IVCOATA: 3-methylbutanoyl-CoA[acyl-carrier-protein] transferase | acyl carrier protein + Isovaleryl-CoA <=> 3-methylbutanoyl-ACP,isovaleryl-ACP + Coenzyme A | cytoplasm | 2.3.1.180 | g.207245.CDS.1338 | -
PMTCOATA: hexadecanoyl-ACP[acyl-carrier-protein] transferase | Coenzyme A + Palmitoyl-ACP (n-C16:0ACP) <=> acyl carrier protein + Palmitoyl-CoA (n-C16:0CoA) | cytoplasm | 2.3.1.180 | g.207245.CDS.1338 | -
STCOATA: stearyl-ACP[acyl-carrier-protein] transferase | Coenzyme A + Octadecanoyl-ACP (n-C18:0ACP) <=> acyl carrier protein + Stearoyl-CoA (n-C18:0CoA) | cytoplasm | 2.3.1.180 | g.207245.CDS.1338 | -
TDCOATA: tetradecanoyl-ACP[acyl-carrier-protein] transferase | Coenzyme A + Myristoyl-ACP (n-C14:0ACP) <=> acyl carrier protein + Tetradecanoyl-CoA (n-C14:0CoA) | cytoplasm | 2.3.1.180 | g.207245.CDS.1338 | -
ACOAAGPAT140: myristoyl-1-acylglycerol-3-phosphate O-acyltransferase | 1-tetradecanoyl-sn-glycerol 3-phosphate + Tetradecanoyl-CoA (n-C14:0CoA) => Coenzyme A + 1,2-ditetradecanoyl-sn-glycerol 3-phosphate | cytoplasm | 2.3.1.51 | g.207245.CDS.2736 or g.207245.CDS.2679 or g.207245.CDS.1210 or g.207245.CDS.1121 | -
DASYN140: CDP-diacylglycerol synthetase (n-C14:0) | CTP + proton + 1,2-ditetradecanoyl-sn-glycerol 3-phosphate => CDP-1,2-ditetradecanoylglycerol + Diphosphate | cytoplasm | 2.7.7.41 | g.207245.CDS.876 | -
PGSA140: Phosphatidylglycerol synthase (n-C14:0) | CDP-1,2-ditetradecanoylglycerol + Glycerol 3-phosphate => CMP + proton + Phosphatidylglycerophosphate (ditetradecanoyl, n-C14:0) | cytoplasm | 2.7.8.5 | g.207245.CDS.1299 or g.207245.CDS.31 | -
ACOAAGPAT180: stearoyl-1-acylglycerol-3-phosphate O-acyltransferase | 1-octadecanoyl-sn-glycerol 3-phosphate + Stearoyl-CoA (n-C18:0CoA) => Coenzyme A + 1,2-dioctadecanoyl-sn-glycerol 3-phosphate | cytoplasm | 2.3.1.51 | g.207245.CDS.1121 or g.207245.CDS.2679 or g.207245.CDS.1210 or g.207245.CDS.2736 | -
DASYN180: CDP-diacylglycerol synthetase (n-C18:0) | CTP + proton + 1,2-dioctadecanoyl-sn-glycerol 3-phosphate => CDP-1,2-dioctadecanoylglycerol + Diphosphate | cytoplasm | 2.7.7.41 | g.207245.CDS.876 | -
PGSA180: Phosphatidylglycerol synthase (n-C18:0) | CDP-1,2-dioctadecanoylglycerol + Glycerol 3-phosphate => CMP + proton + Phosphatidylglycerophosphate (dioctadecanoyl, n-C18:0) | cytoplasm | 2.7.8.5 | g.207245.CDS.1299 or g.207245.CDS.31 | -
PGPP180: phosphatidylglycerol phosphate phosphatase (n-C18:0) | Water + Phosphatidylglycerophosphate (dioctadecanoyl, n-C18:0) => Phosphatidylglycerol (dioctadecanoyl, n-C18:0) + hydrogenphosphate | cytoplasm | 3.1.3.27 | - | -
CLPNS180: stearoyl-cardiolipin synthase | 2 Phosphatidylglycerol (dioctadecanoyl, n-C18:0) <=> cardiolipin (tetraoctadecanoyl, n-C18:0) + Glycerol | cytoplasm | 2.7.8.- | g.207245.CDS.1145 or g.207245.CDS.2388 | -
CLPNS140: myristoyl-cardiolipin synthase | 2 Phosphatidylglycerol (ditetradecanoyl, n-C14:0) <=> cardiolipin (tetratetradecanoyl, n-C14:0) + Glycerol | cytoplasm | 2.7.8.- | g.207245.CDS.1145 or g.207245.CDS.2388 | -
CLPNS160: palmitoyl-cardiolipin synthase | 2 Phosphatidylglycerol (dihexadecanoyl, n-C16:0) <=> cardiolipin (tetrahexadecanoyl, n-C16:0) + Glycerol | cytoplasm | 2.7.8.- | g.207245.CDS.2388 or g.207245.CDS.1145 | -
CLPNSAI15: anteisopentadecanoyl-cardiolipin synthase | 2 Phosphatidylglycerol (12-methyl-tetradecanoyl, anteiso-C15) <=> cardiolipin (12-methyl-tetradecanoyl, anteiso-C15) + Glycerol | cytoplasm | 2.7.8.- | g.207245.CDS.1145 or g.207245.CDS.2388 | -
CLPNSAI17: anteisoheptadecanoyl-cardiolipin synthase | 2 Phosphatidylglycerol (14-methyl-hexadecanoyl, anteiso-C17) <=> cardiolipin (14-methyl-hexadecanoyl, anteiso-C17) + Glycerol | cytoplasm | 2.7.8.- | g.207245.CDS.2388 or g.207245.CDS.1145 | -
CLPNSI14: isotetradecanoyl-cardiolipin synthase | 2 Phosphatidylglycerol (12-methyltridecanoyl, iso-C14) <=> cardiolipin (12-methyl-tridecanoyl, iso-C14) + Glycerol | cytoplasm | 2.7.8.- | g.207245.CDS.1145 or g.207245.CDS.2388 | -
CLPNSI15: isopentadecanoyl-cardiolipin synthase | 2 Phosphatidylglycerol (13-methyltetradecanoyl, iso-C15) <=> cardiolipin (13-methyl-tetradecanoyl, iso-C15) + Glycerol | cytoplasm | 2.7.8.- | g.207245.CDS.2388 or g.207245.CDS.1145 | -
CLPNSI16: isohexadecanoyl-cardiolipin synthase | 2 Phosphatidylglycerol (14-methylpentadecanoyl, iso-C16) <=> cardiolipin (14-methyl-pentadecanoyl, iso-C16) + Glycerol | cytoplasm | 2.7.8.- | g.207245.CDS.1145 or g.207245.CDS.2388 | -
CLPNSI17: isoheptadecanoyl-cardiolipin synthase | 2 Phosphatidylglycerol (15-methyl-hexadecanoyl, iso-C17) <=> cardiolipin (15-methyl-hexadecanoyl, iso-C17) + Glycerol | cytoplasm | 2.7.8.- | g.207245.CDS.1145 or g.207245.CDS.2388 | -
GLYK: Glycerol Kinase | ATP + Glycerol => ADP + Glycerol 3-phosphate + proton | cytoplasm | 2.7.1.30 | g.207245.CDS.1651 | -
G3PAT180: glycerol-3-phosphate acyltransferase (C18:0) | Glycerol 3-phosphate + Octadecanoyl-ACP (n-C18:0ACP) => 1-octadecanoyl-sn-glycerol 3-phosphate + acyl carrier protein | cytoplasm | 2.3.1.15 | - | -
AGPAT180: 1-octadecanoyl-sn-glycerol 3-phosphate O-acyltransferase (n-C18:0) | 1-octadecanoyl-sn-glycerol 3-phosphate + Octadecanoyl-ACP (n-C18:0ACP) => acyl carrier protein + 1,2-dioctadecanoyl-sn-glycerol 3-phosphate | cytoplasm | 2.3.1.51 | g.207245.CDS.2736 or g.207245.CDS.1121 or g.207245.CDS.1210 or g.207245.CDS.2679 | -
LPLIPAL1A180: Lysophospholipase L1 (2-acylglycerophosphotidate, n-C18:0) | 1-octadecanoyl-sn-glycerol 3-phosphate + Water => Glycerol 3-phosphate + proton + octadecanoate (n-C18:0) | cytoplasm | 3.1.1.5 | g.207245.CDS.1760 or g.207245.CDS.1974 or g.207245.CDS.2045 | -
G3PATAI17: anteisoheptadecanoyl-glycerol-3-phosphate O-acyltransferase | fa12coa,Anteiso-C17:0 CoA Anteisoheptadecanoyl-CoA + Glycerol 3-phosphate => 1-anteisoheptadecanoyl-sn-glycerol 3-phosphate (14-methyl-hexadecanoyl, anteiso-C17) + Coenzyme A | cytoplasm | 2.3.1.15 | - | -
ACOAAGPATAI17: anteisoheptadecanoyl-1-acylglycerol-3-phosphate O-acyltransferase | 1-anteisoheptadecanoyl-sn-glycerol 3-phosphate (14-methyl-hexadecanoyl, anteiso-C17) + fa12coa,Anteiso-C17:0 CoA Anteisoheptadecanoyl-CoA => Coenzyme A + 1,2-dianteisoheptadecanoyl-sn-glycerol 3-phosphate (14-methyl-hexadecanoyl, anteiso-C17) | cytoplasm | 2.3.1.51 | g.207245.CDS.2736 or g.207245.CDS.1210 or g.207245.CDS.2679 or g.207245.CDS.1121 | -
DASYNAI17: anteisoheptadecanoyl-phosphatidate cytidylyltransferase | CTP + proton + 1,2-dianteisoheptadecanoyl-sn-glycerol 3-phosphate (14-methyl-hexadecanoyl, anteiso-C17) => CDP-1,2-dianteisoheptadecanoylglycerol (14-methyl-hexadecanoyl, anteiso-C17) + Diphosphate | cytoplasm | 2.7.7.41 | g.207245.CDS.876 | -
PGSAAI17: anteisoheptadecanoyl-CDPdiacylglycerolsn-glycerol-3-phosphate 3-phosphatidyltransferase | CDP-1,2-dianteisoheptadecanoylglycerol (14-methyl-hexadecanoyl, anteiso-C17) + Glycerol 3-phosphate => CMP + proton + Phosphatidylglycerophosphate (14-methyl-hexadecanoyl, anteiso-C17) | cytoplasm | 2.7.8.5 | g.207245.CDS.31 or g.207245.CDS.1299 | -
PGPPAI17: anteisoheptadecanoyl-Phosphatidylglycerophosphate phosphohydrolase | Water + Phosphatidylglycerophosphate (14-methyl-hexadecanoyl, anteiso-C17) => Phosphatidylglycerol (14-methyl-hexadecanoyl, anteiso-C17) + hydrogenphosphate | cytoplasm | 3.1.3.27 | - | -
PSSAAI17: anteisoheptadecanoyl-CDPdiacylglycerol-serine O-phosphatidyltransferase | CDP-1,2-dianteisoheptadecanoylglycerol (14-methyl-hexadecanoyl, anteiso-C17) + L-serine => CMP + proton + Phosphatidylserine (14-methyl-hexadecanoyl, anteiso-C17) | cytoplasm | 2.7.8.8 | - | -
PSDAI17: anteisoheptadecanoyl-phosphatidylserine decarboxylase | proton + Phosphatidylserine (14-methyl-hexadecanoyl, anteiso-C17) => Carbon dioxide + Phosphatidylethanolamine (14-methyl-hexadecanoyl, anteiso-C17) | cytoplasm | 4.1.1.65 | - | -
G3PATI17: isoheptadecanoyl-glycerol-3-phosphate O-acyltransferase | Glycerol 3-phosphate + fa11coa, Iso-C17:0 CoA Isoheptadecanoyl-CoA => 1-isoheptadecanoyl-sn-glycerol 3-phosphate (15-methyl-hexadecanoyl, iso-C17) + Coenzyme A | cytoplasm | 2.3.1.15 | - | -
ACOAAGPATI17: isoheptadecanoyl-1-acylglycerol-3-phosphate O-acyltransferase | 1-isoheptadecanoyl-sn-glycerol 3-phosphate (15-methyl-hexadecanoyl, iso-C17) + fa11coa, Iso-C17:0 CoA Isoheptadecanoyl-CoA => Coenzyme A + 1,2-diisoheptadecanoyl-sn-glycerol 3-phosphate (15-methyl-hexadecanoyl, iso-C17) | cytoplasm | 2.3.1.51 | g.207245.CDS.2679 or g.207245.CDS.1210 or g.207245.CDS.1121 or g.207245.CDS.2736 | -
DASYNI17: isoheptadecanoyl-phosphatidate cytidylyltransferase | CTP + proton + 1,2-diisoheptadecanoyl-sn-glycerol 3-phosphate (15-methyl-hexadecanoyl, iso-C17) => CDP-1,2-diisoheptadecanoylglycerol (15-methyl-hexadecanoyl, iso-C17) + Diphosphate | cytoplasm | 2.7.7.41 | g.207245.CDS.876 | -
PGSAI17: isoheptadecanoyl-CDPdiacylglycerolsn-glycerol-3-phosphate 3-phosphatidyltransferase | CDP-1,2-diisoheptadecanoylglycerol (15-methyl-hexadecanoyl, iso-C17) + Glycerol 3-phosphate => CMP + proton + Phosphatidylglycerophosphate (15-methyl-hexadecanoyl, iso-C17) | cytoplasm | 2.7.8.5 | g.207245.CDS.31 or g.207245.CDS.1299 | -
PGPPI17: isoheptadecanoyl-Phosphatidylglycerophosphate phosphohydrolase | Water + Phosphatidylglycerophosphate (15-methyl-hexadecanoyl, iso-C17) => Phosphatidylglycerol (15-methyl-hexadecanoyl, iso-C17) + hydrogenphosphate | cytoplasm | 3.1.3.27 | - | -
PSSAI17: isoheptadecanoyl-CDPdiacylglycerol-serine O-phosphatidyltransferase | CDP-1,2-diisoheptadecanoylglycerol (15-methyl-hexadecanoyl, iso-C17) + L-serine => CMP + proton + Phosphatidylserine (15-methyl-hexadecanoyl, iso-C17) | cytoplasm | 2.7.8.8 | - | -
PSDI17: isoheptadecanoyl-phosphatidylserine decarboxylase | proton + Phosphatidylserine (15-methyl-hexadecanoyl, iso-C17) => Carbon dioxide + Phosphatidylethanolamine (15-methyl-hexadecanoyl, iso-C17) | cytoplasm | 4.1.1.65 | - | -
G3PCT: glycerol-3-phosphate cytidylyltransferase | CTP + Glycerol 3-phosphate + proton => CDPglycerol + Diphosphate | cytoplasm | 2.7.7.39 | - | -
G3PD1: Glycerol-3-Phosphate Dehydrogenase (NAD) | Glycerol 3-phosphate + Nicotinamide adenine dinucleotide <=> Dihydroxyacetone phosphate + proton + Nicotinamide adenine dinucleotide - reduced | cytoplasm | 1.1.1.94 | g.207245.CDS.1783 or g.207245.CDS.512 or g.207245.CDS.1783 or g.207245.CDS.512 | -
G3PD2: glycerol-3-phosphate dehydrogenase (NADP) | Glycerol 3-phosphate + Nicotinamide adenine dinucleotide phosphate => Dihydroxyacetone phosphate + proton + Nicotinamide adenine dinucleotide phosphate - reduced | cytoplasm | 1.1.1.94 | g.207245.CDS.512 or g.207245.CDS.1783 or g.207245.CDS.512 or g.207245.CDS.1783 | -
G3PD5: glycerol-3-phosphate dehydrogenase (ubiquinone-8) | Glycerol 3-phosphate + Ubiquinone-8 => Dihydroxyacetone phosphate + Ubiquinol-8 | cytoplasm | 1.1.99.5 | g.207245.CDS.1197 and g.207245.CDS.1812 | -
G3PD6: glycerol-3-phosphate dehydrogenase (menaquinone-8) | Glycerol 3-phosphate + Menaquinone 8 => Dihydroxyacetone phosphate + Menaquinol 8 | cytoplasm | 1.1.99.5 | g.207245.CDS.1197 and g.207245.CDS.1812 | -
G3PD7: glycerol-3-phosphate dehydrogenase (demethylmenaquinone-8) | 2-Demethylmenaquinone 8 + Glycerol 3-phosphate => 2-Demethylmenaquinol 8 + Dihydroxyacetone phosphate | cytoplasm | 1.1.99.5 | g.207245.CDS.1197 and g.207245.CDS.1812 | -
G3PD8i: glycerol 3 phosphate dehydrogenase FAD irreversible | Flavin adenine dinucleotide oxidized + Glycerol 3-phosphate => Dihydroxyacetone phosphate + Flavin adenine dinucleotide reduced | cytoplasm | - | g.207245.CDS.1812 or g.207245.CDS.1197 | -
PGSA120: Phosphatidylglycerol synthase (n-C12:0) | CDP-1,2-didodecanoylglycerol + Glycerol 3-phosphate => CMP + proton + Phosphatidylglycerophosphate (didodecanoyl, n-C12:0) | cytoplasm | 2.7.8.5 | g.207245.CDS.1299 or g.207245.CDS.31 | -
PGSA141: Phosphatidylglycerol synthase (n-C14:1) | CDP-1,2-ditetradec-7-enoylglycerol + Glycerol 3-phosphate => CMP + proton + Phosphatidylglycerophosphate (ditetradec-7-enoyl, n-C14:1) | cytoplasm | 2.7.8.5 | g.207245.CDS.31 or g.207245.CDS.1299 | -
PGSA160: Phosphatidylglycerol synthase (n-C16:0) | CDP-1,2-dihexadecanoylglycerol + Glycerol 3-phosphate => CMP + proton + Phosphatidylglycerophosphate (dihexadecanoyl, n-C16:0) | cytoplasm | 2.7.8.5 | g.207245.CDS.1299 or g.207245.CDS.31 | -
PGSA161: Phosphatidylglycerol synthase (n-C16:1) | CDP-1,2-dihexadec-9-enoylglycerol + Glycerol 3-phosphate => CMP + proton + Phosphatidylglycerophosphate (dihexadec-9-enoyl, n-C16:1) | cytoplasm | 2.7.8.5 | g.207245.CDS.31 or g.207245.CDS.1299 | -
PGSA181: Phosphatidylglycerol synthase (n-C18:1) | CDP-1,2-dioctadec-11-enoylglycerol + Glycerol 3-phosphate => CMP + proton + Phosphatidylglycerophosphate (dioctadec-11-enoyl, n-C18:1) | cytoplasm | 2.7.8.5 | g.207245.CDS.31 or g.207245.CDS.1299 | -
PGSAAI15: anteisopentadecanoyl-CDPdiacylglycerolsn-glycerol-3-phosphate 3-phosphatidyltransferase | CDP-1,2-dianteisopentadecanoylglycerol (12-methyl-tetradecanoyl, anteiso-C15) + Glycerol 3-phosphate => CMP + proton + Phosphatidylglycerophosphate (12-methyl-tetradecanoyl, anteiso-C15) | cytoplasm | 2.7.8.5 | g.207245.CDS.1299 or g.207245.CDS.31 | -
PGSAI14: isotetradecanoyl-CDPdiacylglycerolsn-glycerol-3-phosphate 3-phosphatidyltransferase | CDP-1,2-diisotetradecanoylglycerol (12-methyl-tridecanoyl, iso-C14) + Glycerol 3-phosphate => CMP + proton + Phosphatidylglycerophosphate (12-methyltridecanoyl, iso-C14) | cytoplasm | 2.7.8.5 | g.207245.CDS.1299 or g.207245.CDS.31 | -
PGSAI15: isopentadecanoyl-CDPdiacylglycerolsn-glycerol-3-phosphate 3-phosphatidyltransferase | CDP-1,2-diisopentadecanoylglycerol (13-methyl-tetradecanoyl, iso-C15) + Glycerol 3-phosphate => CMP + proton + Phosphatidylglycerophosphate (13-methyltetradecanoyl, iso-C15) | cytoplasm | 2.7.8.5 | g.207245.CDS.1299 or g.207245.CDS.31 | -
PGSAI16: isohexadecanoyl-CDPdiacylglycerolsn-glycerol-3-phosphate 3-phosphatidyltransferase | CDP-1,2-diisohexadecanoylglycerol (14-methyl-pentadecanoyl, iso-C16) + Glycerol 3-phosphate => CMP + proton + Phosphatidylglycerophosphate (14-methylpentadecanoyl, iso-C16) | cytoplasm | 2.7.8.5 | g.207245.CDS.31 or g.207245.CDS.1299 | -
PSSA180: Phosphatidylserine syntase (n-C18:0) | CDP-1,2-dioctadecanoylglycerol + L-serine => CMP + proton + phosphatidylserine (dioctadecanoyl, n-C18:0) | cytoplasm | 2.7.8.8 | - | -
PSD180: Phosphatidylserine decarboxylase (n-C18:0) | proton + phosphatidylserine (dioctadecanoyl, n-C18:0) => Carbon dioxide + phosphatidylethanolamine (dioctadecanoyl, n-C18:0) | cytoplasm | 4.1.1.65 | - | -
ACOAAGPAT160: palmitoyl-1-acylglycerol-3-phosphate O-acyltransferase | 1-hexadecanoyl-sn-glycerol 3-phosphate + Palmitoyl-CoA (n-C16:0CoA) => Coenzyme A + 1,2-dihexadecanoyl-sn-glycerol 3-phosphate | cytoplasm | 2.3.1.51 | g.207245.CDS.1121 or g.207245.CDS.2679 or g.207245.CDS.1210 or g.207245.CDS.2736 | -
DASYN160: CDP-diacylglycerol synthetase (n-C16:0) | CTP + proton + 1,2-dihexadecanoyl-sn-glycerol 3-phosphate => CDP-1,2-dihexadecanoylglycerol + Diphosphate | cytoplasm | 2.7.7.41 | g.207245.CDS.876 | -
ACOAAGPATI14: isotetradecanoyl-1-acylglycerol-3-phosphate O-acyltransferase | 1-isotetradecanoyl-sn-glycerol 3-phosphate (12-methyl-tridecanoyl, iso-C14) + fa1coa,Iso-C14:0 CoA Isotetradecanoyl-CoA => Coenzyme A + proton + 1,2-diisotetradecanoyl-sn-glycerol 3-phosphate (12-methyl-tridecanoyl, iso-C14) | cytoplasm | 2.3.1.51 | g.207245.CDS.1210 or g.207245.CDS.2679 or g.207245.CDS.1121 or g.207245.CDS.2736 | -
DASYNI14: isotetradecanoyl-phosphatidate cytidylyltransferase | CTP + proton + 1,2-diisotetradecanoyl-sn-glycerol 3-phosphate (12-methyl-tridecanoyl, iso-C14) => CDP-1,2-diisotetradecanoylglycerol (12-methyl-tridecanoyl, iso-C14) + Diphosphate | cytoplasm | 2.7.7.41 | g.207245.CDS.876 | -
ACOAAGPATI15: isopentadecanoyl-1-acylglycerol-3-phosphate O-acyltransferase | 1-isopentadecanoyl-sn-glycerol 3-phosphate (13-methyl-tetradecanoyl, iso-C15) + fa3coa,Iso-C15:0 CoA Isopentadecanoyl-CoA => Coenzyme A + proton + 1,2-diisopentadecanoyl-sn-glycerol 3-phosphate (13-methyl-tetradecanoyl, iso-C15) | cytoplasm | 2.3.1.51 | g.207245.CDS.1121 or g.207245.CDS.1210 or g.207245.CDS.2679 or g.207245.CDS.2736 | -
DASYNI15: isopentadecanoyl-phosphatidate cytidylyltransferase | CTP + proton + 1,2-diisopentadecanoyl-sn-glycerol 3-phosphate (13-methyl-tetradecanoyl, iso-C15) => CDP-1,2-diisopentadecanoylglycerol (13-methyl-tetradecanoyl, iso-C15) + Diphosphate | cytoplasm | 2.7.7.41 | g.207245.CDS.876 | -
ACOAAGPATI16: isohexadecanoyl-1-acylglycerol-3-phosphate O-acyltransferase | 1-isohexadecanoyl-sn-glycerol 3-phosphate (14-methyl-pentadecanoyl, iso-C16) + fa6coa,Iso-C16:0 CoA Isohexadecanoyl-CoA => Coenzyme A + proton + 1,2-diisohexadecanoyl-sn-glycerol 3-phosphate (14-methyl-pentadecanoyl, iso-C16) | cytoplasm | 2.3.1.51 | g.207245.CDS.1210 or g.207245.CDS.2679 or g.207245.CDS.1121 or g.207245.CDS.2736 | -
DASYNI16: isohexadecanoyl-phosphatidate cytidylyltransferase | CTP + proton + 1,2-diisohexadecanoyl-sn-glycerol 3-phosphate (14-methyl-pentadecanoyl, iso-C16) => CDP-1,2-diisohexadecanoylglycerol (14-methyl-pentadecanoyl, iso-C16) + Diphosphate | cytoplasm | 2.7.7.41 | g.207245.CDS.876 | -
ACOAAGPATAI15: anteisopentadecanoyl-1-acylglycerol-3-phosphate O-acyltransferase | 1-anteisopentadecanoyl-sn-glycerol 3-phosphate (12-methyl-tetradecanoyl, anteiso-C15) + fa4coa,Anteiso-C15:0 CoA Anteisopentadecanoyl-CoA => Coenzyme A + proton + 1,2-dianteisopentadecanoyl-sn-glycerol 3-phosphate (12-methyl-tetradecanoyl, anteiso-C15) | cytoplasm | 2.3.1.51 | g.207245.CDS.2679 or g.207245.CDS.1210 or g.207245.CDS.1121 or g.207245.CDS.2736 | -
DASYNAI15: anteisopentadecanoyl-phosphatidate cytidylyltransferase | CTP + proton + 1,2-dianteisopentadecanoyl-sn-glycerol 3-phosphate (12-methyl-tetradecanoyl, anteiso-C15) => CDP-1,2-dianteisopentadecanoylglycerol (12-methyl-tetradecanoyl, anteiso-C15) + Diphosphate | cytoplasm | 2.7.7.41 | g.207245.CDS.876 | -
DASYN120: CDP-diacylglycerol synthetase (n-C12:0) | CTP + proton + 1,2-didodecanoyl-sn-glycerol 3-phosphate => CDP-1,2-didodecanoylglycerol + Diphosphate | cytoplasm | 2.7.7.41 | g.207245.CDS.876 | -
AGPAT140: 1-tetradecanoyl-sn-glycerol 3-phosphate O-acyltransferase (n-C14:0) | 1-tetradecanoyl-sn-glycerol 3-phosphate + Myristoyl-ACP (n-C14:0ACP) => acyl carrier protein + 1,2-ditetradecanoyl-sn-glycerol 3-phosphate | cytoplasm | 2.3.1.51 | g.207245.CDS.2679 or g.207245.CDS.1210 or g.207245.CDS.1121 or g.207245.CDS.2736 | -
AGPAT141: 1-tetradec-7-enoyl-sn-glycerol 3-phosphate O-acyltransferase (n-C14:1) | 1-tetradec-7-enoyl-sn-glycerol 3-phosphate + cis-tetradec-7-enoyl-[acyl-carrier protein] (n-C14:1) => acyl carrier protein + 1,2-ditetradec-7-enoyl-sn-glycerol 3-phosphate | cytoplasm | 2.3.1.51 | g.207245.CDS.2736 or g.207245.CDS.1121 or g.207245.CDS.2679 or g.207245.CDS.1210 | -
DASYN141: CDP-diacylglycerol synthetase (n-C14:1) | CTP + proton + 1,2-ditetradec-7-enoyl-sn-glycerol 3-phosphate => CDP-1,2-ditetradec-7-enoylglycerol + Diphosphate | cytoplasm | 2.7.7.41 | g.207245.CDS.876 | -
AGPAT160: 1-hexadecanoyl-sn-glycerol 3-phosphate O-acyltransferase (n-C16:0) | 1-hexadecanoyl-sn-glycerol 3-phosphate + Palmitoyl-ACP (n-C16:0ACP) => acyl carrier protein + 1,2-dihexadecanoyl-sn-glycerol 3-phosphate | cytoplasm | 2.3.1.51 | g.207245.CDS.2736 or g.207245.CDS.1121 or g.207245.CDS.2679 or g.207245.CDS.1210 | -
AGPAT161: 1-hexadec-7-enoyl-sn-glycerol 3-phosphate O-acyltransferase (n-C16:1) | 1-hexadec-9-enoyl-sn-glycerol 3-phosphate + cis-hexadec-9-enoyl-[acyl-carrier protein] (n-C16:1) => acyl carrier protein + 1,2-dihexadec-9-enoyl-sn-glycerol 3-phosphate | cytoplasm | 2.3.1.51 | g.207245.CDS.2736 or g.207245.CDS.1210 or g.207245.CDS.2679 or g.207245.CDS.1121 | -
DASYN161: CDP-diacylglycerol synthetase (n-C16:1) | CTP + proton + 1,2-dihexadec-9-enoyl-sn-glycerol 3-phosphate => CDP-1,2-dihexadec-9-enoylglycerol + Diphosphate | cytoplasm | 2.7.7.41 | g.207245.CDS.876 | -
AGPAT181: 1-octadec-7-enoyl-sn-glycerol 3-phosphate O-acyltransferase (n-C18:1) | 1-octadec-11-enoyl-sn-glycerol 3-phosphate + cis-octadec-11-enoyl-[acyl-carrier protein] (n-C18:1) => acyl carrier protein + 1,2-dioctadec-11-enoyl-sn-glycerol 3-phosphate | cytoplasm | 2.3.1.51 | g.207245.CDS.2679 or g.207245.CDS.1210 or g.207245.CDS.1121 or g.207245.CDS.2736 | -
DASYN181: CDP-diacylglycerol synthetase (n-C18:1) | CTP + proton + 1,2-dioctadec-11-enoyl-sn-glycerol 3-phosphate => CDP-1,2-dioctadec-11-enoylglycerol + Diphosphate | cytoplasm | 2.7.7.41 | g.207245.CDS.876 | -
APAT: apolipoprotein N acyl transferase | Acetyl-CoA + Water + 2,3,4,5-Tetrahydrodipicolinate <=> N Acetyl L 2 amino 6 oxopimelate + Coenzyme A | cytoplasm | 2.3.1.- | g.207245.CDS.2590 | -
DHAK: dihydroxyacetone kinase | ATP + glycerone => ADP + Dihydroxyacetone phosphate + proton | cytoplasm | 2.7.1.29 | g.207245.CDS.1468 | -
GPDDA1: Glycerophosphodiester Phosphodiesterase (Glycerophosphocholine) | sn-Glycero-3-phosphocholine + Water => Choline + Glycerol 3-phosphate + proton | cytoplasm | 3.1.4.2, 3.1.4.46 | g.207245.CDS.2150 or g.207245.CDS.701 or g.207245.CDS.729 | -
CHOLK: Choline Kinase | ATP + Choline => ADP + choline phosphate(1-) + proton | cytoplasm | 2.7.1.32 | g.207245.CDS.376 | -
LPLIPAL1A120: Lysophospholipase L1 (2-acylglycerophosphotidate, n-C12:0) | 1-acyl-sn-glycerol 3-phosphate(2-) + Water => laurate + Glycerol 3-phosphate + proton | cytoplasm | 3.1.1.5 | g.207245.CDS.1974 or g.207245.CDS.1760 or g.207245.CDS.2045 | -
LPLIPAL1A140: Lysophospholipase L1 (2-acylglycerophosphotidate, n-C14:0) | 1-tetradecanoyl-sn-glycerol 3-phosphate + Water => Glycerol 3-phosphate + proton + tetradecanoate (n-C14:0) | cytoplasm | 3.1.1.5 | g.207245.CDS.1974 or g.207245.CDS.1760 or g.207245.CDS.2045 | -
LPLIPAL1A141: Lysophospholipase L1 (2-acylglycerophosphotidate, n-C14:1) | 1-tetradec-7-enoyl-sn-glycerol 3-phosphate + Water => Glycerol 3-phosphate + proton + tetradecenoate (n-C14:1) | cytoplasm | 3.1.1.5 | g.207245.CDS.1760 or g.207245.CDS.1974 or g.207245.CDS.2045 | -
LPLIPAL1A160: Lysophospholipase L1 (2-acylglycerophosphotidate, n-C16:0) | 1-hexadecanoyl-sn-glycerol 3-phosphate + Water => Glycerol 3-phosphate + proton + Hexadecanoate (n-C16:0) | cytoplasm | 3.1.1.5 | g.207245.CDS.2045 or g.207245.CDS.1974 or g.207245.CDS.1760 | -
LPLIPAL1A161: Lysophospholipase L1 (2-acylglycerophosphotidate, n-C16:1) | 1-hexadec-9-enoyl-sn-glycerol 3-phosphate + Water => Glycerol 3-phosphate + proton + Hexadecenoate (n-C16:1) | cytoplasm | 3.1.1.5 | g.207245.CDS.1760 or g.207245.CDS.1974 or g.207245.CDS.2045 | -
LPLIPAL1A181: Lysophospholipase L1 (2-acylglycerophosphotidate, n-C18:1) | 1-octadec-11-enoyl-sn-glycerol 3-phosphate + Water => Glycerol 3-phosphate + proton + octadecenoate (n-C18:1) | cytoplasm | 3.1.1.5 | g.207245.CDS.1760 or g.207245.CDS.1974 or g.207245.CDS.2045 | -
LPLIPAL1E120: Lysophospholipase L1 (2-acylglycerophosphoethanolamine, n-C12:0) | 1-Acyl-sn-glycero-3-phosphoethanolamine (n-C12:0) + Water => laurate + sn-Glycero-3-phosphoethanolamine + proton | cytoplasm | 3.1.1.5 | g.207245.CDS.2045 or g.207245.CDS.1974 or g.207245.CDS.1760 | -
GPDDA2: Glycerophosphodiester phosphodiesterase (Glycerophosphoethanolamine) | sn-Glycero-3-phosphoethanolamine + Water => Ethanolamine + Glycerol 3-phosphate + proton | cytoplasm | 3.1.4.46 | g.207245.CDS.729 or g.207245.CDS.701 or g.207245.CDS.2150 | -
LPLIPAL1E140: Lysophospholipase L1 (2-acylglycerophosphoethanolamine, n-C14:0) | 1-Acyl-sn-glycero-3-phosphoethanolamine (n-C14:0) + Water => sn-Glycero-3-phosphoethanolamine + proton + tetradecanoate (n-C14:0) | cytoplasm | 3.1.1.5 | g.207245.CDS.2045 or g.207245.CDS.1760 or g.207245.CDS.1974 | -
LPLIPAL1E141: Lysophospholipase L1 (2-acylglycerophosphoethanolamine, n-C14:1) | 1-Acyl-sn-glycero-3-phosphoethanolamine (n-C14:1) + Water => sn-Glycero-3-phosphoethanolamine + proton + tetradecenoate (n-C14:1) | cytoplasm | 3.1.1.5 | g.207245.CDS.2045 or g.207245.CDS.1974 or g.207245.CDS.1760 | -
LPLIPAL1E160: Lysophospholipase L1 (2-acylglycerophosphoethanolamine, n-C16:0) | 1-Acyl-sn-glycero-3-phosphoethanolamine (n-C16:0) + Water => sn-Glycero-3-phosphoethanolamine + proton + Hexadecanoate (n-C16:0) | cytoplasm | 3.1.1.5 | g.207245.CDS.2045 or g.207245.CDS.1974 or g.207245.CDS.1760 | -
LPLIPAL1E161: Lysophospholipase L1 (2-acylglycerophosphoethanolamine, n-C16:1) | 1-Acyl-sn-glycero-3-phosphoethanolamine (n-C16:1) + Water => sn-Glycero-3-phosphoethanolamine + proton + Hexadecenoate (n-C16:1) | cytoplasm | 3.1.1.5 | g.207245.CDS.2045 or g.207245.CDS.1974 or g.207245.CDS.1760 | -
LPLIPAL1E180: Lysophospholipase L1 (2-acylglycerophosphoethanolamine, n-C18:0) | 1-Acyl-sn-glycero-3-phosphoethanolamine (n-C18:0) + Water => sn-Glycero-3-phosphoethanolamine + proton + octadecanoate (n-C18:0) | cytoplasm | 3.1.1.5 | g.207245.CDS.1974 or g.207245.CDS.1760 or g.207245.CDS.2045 | -
LPLIPAL1E181: Lysophospholipase L1 (2-acylglycerophosphoethanolamine, n-C18:1) | 1-Acyl-sn-glycero-3-phosphoethanolamine (n-C18:1) + Water => sn-Glycero-3-phosphoethanolamine + proton + octadecenoate (n-C18:1) | cytoplasm | 3.1.1.5 | g.207245.CDS.2045 or g.207245.CDS.1974 or g.207245.CDS.1760 | -
LPLIPAL1G120: Lysophospholipase L1 (2-acylglycerophosphoglycerol, n-C12:0) | 1-Acyl-sn-glycero-3-phosphoglycerol (n-C12:0) + Water => laurate + Glycerophosphoglycerol + proton | cytoplasm | 3.1.1.5 | g.207245.CDS.2045 or g.207245.CDS.1760 or g.207245.CDS.1974 | -
GPDDA4: Glycerophosphodiester phosphodiesterase (Glycerophosphoglycerol) | Glycerophosphoglycerol + Water => Glycerol 3-phosphate + Glycerol + proton | cytoplasm | 3.1.4.46 | g.207245.CDS.701 or g.207245.CDS.2150 or g.207245.CDS.729 | -
LPLIPAL1G140: Lysophospholipase L1 (2-acylglycerophosphoglycerol, n-C14:0) | 1-Acyl-sn-glycero-3-phosphoglycerol (n-C14:0) + Water => Glycerophosphoglycerol + proton + tetradecanoate (n-C14:0) | cytoplasm | 3.1.1.5 | g.207245.CDS.1760 or g.207245.CDS.1974 or g.207245.CDS.2045 | -
LPLIPAL1G141: Lysophospholipase L1 (2-acylglycerophosphoglycerol, n-C14:1) | 1-Acyl-sn-glycero-3-phosphoglycerol (n-C14:1) + Water => Glycerophosphoglycerol + proton + tetradecenoate (n-C14:1) | cytoplasm | 3.1.1.5 | g.207245.CDS.2045 or g.207245.CDS.1760 or g.207245.CDS.1974 | -
LPLIPAL1G160: Lysophospholipase L1 (2-acylglycerophosphoglycerol, n-C16:0) | 1-Acyl-sn-glycero-3-phosphoglycerol (n-C16:0) + Water => Glycerophosphoglycerol + proton + Hexadecanoate (n-C16:0) | cytoplasm | 3.1.1.5 | g.207245.CDS.2045 or g.207245.CDS.1974 or g.207245.CDS.1760 | -
LPLIPAL1G161: Lysophospholipase L1 (2-acylglycerophosphoglycerol, n-C16:1) | 1-Acyl-sn-glycero-3-phosphoglycerol (n-C16:1) + Water => Glycerophosphoglycerol + proton + Hexadecenoate (n-C16:1) | cytoplasm | 3.1.1.5 | g.207245.CDS.2045 or g.207245.CDS.1974 or g.207245.CDS.1760 | -
LPLIPAL1G180: Lysophospholipase L1 (2-acylglycerophosphoglycerol, n-C18:0) | 1-Acyl-sn-glycero-3-phosphoglycerol (n-C18:0) + Water => Glycerophosphoglycerol + proton + octadecanoate (n-C18:0) | cytoplasm | 3.1.1.5 | g.207245.CDS.1974 or g.207245.CDS.1760 or g.207245.CDS.2045 | -
LPLIPAL1G181: Lysophospholipase L1 (2-acylglycerophosphoglycerol, n-C18:1) | 1-Acyl-sn-glycero-3-phosphoglycerol (n-C18:1) + Water => Glycerophosphoglycerol + proton + octadecenoate (n-C18:1) | cytoplasm | 3.1.1.5 | g.207245.CDS.2045 or g.207245.CDS.1974 or g.207245.CDS.1760 | -
LPLIPAL2A120: Lysophospholipase L2 (2-acylglycerophosphotidate, n-C12:0) | 2-dodecanoyl-sn-glycerol 3-phosphate + Water => laurate + Glycerol 3-phosphate + 2 proton | cytoplasm | 3.1.1.5 | g.207245.CDS.2045 or g.207245.CDS.1760 or g.207245.CDS.1974 | -
LPLIPAL2A140: Lysophospholipase L2 (2-acylglycerophosphotidate, n-C14:0) | 2-tetradecanoyl-sn-glycerol 3-phosphate + Water => Glycerol 3-phosphate + 2 proton + tetradecanoate (n-C14:0) | cytoplasm | 3.1.1.5 | g.207245.CDS.1974 or g.207245.CDS.1760 or g.207245.CDS.2045 | -
LPLIPAL2A141: Lysophospholipase L2 (2-acylglycerophosphotidate, n-C14:1) | 2-tetradec-7-enoyl-sn-glycerol 3-phosphate + Water => Glycerol 3-phosphate + 2 proton + tetradecenoate (n-C14:1) | cytoplasm | 3.1.1.5 | g.207245.CDS.2045 or g.207245.CDS.1974 or g.207245.CDS.1760 | -
LPLIPAL2A160: Lysophospholipase L2 (2-acylglycerophosphotidate, n-C16:0) | 2-hexadecanoyl-sn-glycerol 3-phosphate + Water => Glycerol 3-phosphate + 2 proton + Hexadecanoate (n-C16:0) | cytoplasm | 3.1.1.5 | g.207245.CDS.2045 or g.207245.CDS.1974 or g.207245.CDS.1760 | -
LPLIPAL2A161: Lysophospholipase L2 (2-acylglycerophosphotidate, n-C16:1) | 2-hexadec-9-enoyl-sn-glycerol 3-phosphate + Water => Glycerol 3-phosphate + 2 proton + Hexadecenoate (n-C16:1) | cytoplasm | 3.1.1.5 | g.207245.CDS.2045 or g.207245.CDS.1760 or g.207245.CDS.1974 | -
LPLIPAL2A180: Lysophospholipase L2 (2-acylglycerophosphotidate, n-C18:0) | 2-octadecanoyl-sn-glycerol 3-phosphate + Water => Glycerol 3-phosphate + 2 proton + octadecanoate (n-C18:0) | cytoplasm | 3.1.1.5 | g.207245.CDS.2045 or g.207245.CDS.1760 or g.207245.CDS.1974 | -
LPLIPAL2A181: Lysophospholipase L2 (2-acylglycerophosphotidate, n-C18:1) | 2-octadec-11-enoyl-sn-glycerol 3-phosphate + Water => Glycerol 3-phosphate + 2 proton + octadecenoate (n-C18:1) | cytoplasm | 3.1.1.5 | g.207245.CDS.2045 or g.207245.CDS.1760 or g.207245.CDS.1974 | -
LPLIPAL2E120: Lysophospholipase L2 (2-acylglycerophosphoethanolamine, n-C12:0) | 2-Acyl-sn-glycero-3-phosphoethanolamine (n-C12:0) + Water => laurate + sn-Glycero-3-phosphoethanolamine + proton | cytoplasm | 3.1.1.5 | g.207245.CDS.2045 or g.207245.CDS.1760 or g.207245.CDS.1974 | -
LPLIPAL2E140: Lysophospholipase L2 (2-acylglycerophosphoethanolamine, n-C14:0) | 2-Acyl-sn-glycero-3-phosphoethanolamine (n-C14:0) + Water => sn-Glycero-3-phosphoethanolamine + proton + tetradecanoate (n-C14:0) | cytoplasm | 3.1.1.5 | g.207245.CDS.2045 or g.207245.CDS.1760 or g.207245.CDS.1974 | -
LPLIPAL2E141: Lysophospholipase L2 (2-acylglycerophosphoethanolamine, n-C14:1) | 2-Acyl-sn-glycero-3-phosphoethanolamine (n-C14:1) + Water => sn-Glycero-3-phosphoethanolamine + proton + tetradecenoate (n-C14:1) | cytoplasm | 3.1.1.5 | g.207245.CDS.2045 or g.207245.CDS.1760 or g.207245.CDS.1974 | -
LPLIPAL2E160: Lysophospholipase L2 (2-acylglycerophosphoethanolamine, n-C16:0) | 2-Acyl-sn-glycero-3-phosphoethanolamine (n-C16:0) + Water => sn-Glycero-3-phosphoethanolamine + proton + Hexadecanoate (n-C16:0) | cytoplasm | 3.1.1.5 | g.207245.CDS.2045 or g.207245.CDS.1974 or g.207245.CDS.1760 | -
LPLIPAL2E161: Lysophospholipase L2 (2-acylglycerophosphoethanolamine, n-C16:1) | 2-Acyl-sn-glycero-3-phosphoethanolamine (n-C16:1) + Water => sn-Glycero-3-phosphoethanolamine + proton + Hexadecenoate (n-C16:1) | cytoplasm | 3.1.1.5 | g.207245.CDS.2045 or g.207245.CDS.1760 or g.207245.CDS.1974 | -
LPLIPAL2E180: Lysophospholipase L2 (2-acylglycerophosphoethanolamine, n-C18:0) | 2-Acyl-sn-glycero-3-phosphoethanolamine (n-C18:0) + Water => sn-Glycero-3-phosphoethanolamine + proton + octadecanoate (n-C18:0) | cytoplasm | 3.1.1.5 | g.207245.CDS.2045 or g.207245.CDS.1760 or g.207245.CDS.1974 | -
LPLIPAL2E181: Lysophospholipase L2 (2-acylglycerophosphoethanolamine, n-C18:1) | 2-Acyl-sn-glycero-3-phosphoethanolamine (n-C18:1) + Water => sn-Glycero-3-phosphoethanolamine + proton + octadecenoate (n-C18:1) | cytoplasm | 3.1.1.5 | g.207245.CDS.1974 or g.207245.CDS.1760 or g.207245.CDS.2045 | -
LPLIPAL2G120: Lysophospholipase L2 (2-acylglycerophosphoglycerol, n-C12:0) | 2-Acyl-sn-glycero-3-phosphoglycerol (n-C12:0) + Water => laurate + Glycerophosphoglycerol + proton | cytoplasm | 3.1.1.5 | g.207245.CDS.1974 or g.207245.CDS.1760 or g.207245.CDS.2045 | -
LPLIPAL2G140: Lysophospholipase L2 (2-acylglycerophosphoglycerol, n-C14:0) | 2-Acyl-sn-glycero-3-phosphoglycerol (n-C14:0) + Water => Glycerophosphoglycerol + proton + tetradecanoate (n-C14:0) | cytoplasm | 3.1.1.5 | g.207245.CDS.2045 or g.207245.CDS.1974 or g.207245.CDS.1760 | -
LPLIPAL2G141: Lysophospholipase L2 (2-acylglycerophosphoglycerol, n-C14:1) | 2-Acyl-sn-glycero-3-phosphoglycerol (n-C14:1) + Water => Glycerophosphoglycerol + proton + tetradecenoate (n-C14:1) | cytoplasm | 3.1.1.5 | g.207245.CDS.1760 or g.207245.CDS.1974 or g.207245.CDS.2045 | -
LPLIPAL2G160: Lysophospholipase L2 (2-acylglycerophosphoglycerol, n-C16:0) | 2-Acyl-sn-glycero-3-phosphoglycerol (n-C16:0) + Water => Glycerophosphoglycerol + proton + Hexadecanoate (n-C16:0) | cytoplasm | 3.1.1.5 | g.207245.CDS.2045 or g.207245.CDS.1974 or g.207245.CDS.1760 | -
LPLIPAL2G161: Lysophospholipase L2 (2-acylglycerophosphoglycerol, n-C16:1) | 2-Acyl-sn-glycero-3-phosphoglycerol (n-C16:1) + Water => Glycerophosphoglycerol + proton + Hexadecenoate (n-C16:1) | cytoplasm | 3.1.1.5 | g.207245.CDS.2045 or g.207245.CDS.1760 or g.207245.CDS.1974 | -
LPLIPAL2G180: Lysophospholipase L2 (2-acylglycerophosphoglycerol, n-C18:0) | 2-Acyl-sn-glycero-3-phosphoglycerol (n-C18:0) + Water => Glycerophosphoglycerol + proton + octadecanoate (n-C18:0) | cytoplasm | 3.1.1.5 | g.207245.CDS.1974 or g.207245.CDS.1760 or g.207245.CDS.2045 | -
LPLIPAL2G181: Lysophospholipase L2 (2-acylglycerophosphoglycerol, n-C18:1) | 2-Acyl-sn-glycero-3-phosphoglycerol (n-C18:1) + Water => Glycerophosphoglycerol + proton + octadecenoate (n-C18:1) | cytoplasm | 3.1.1.5 | g.207245.CDS.2045 or g.207245.CDS.1760 or g.207245.CDS.1974 | -
PETHCT: Phosphoethanolamine Cytidyltransferase | CTP + O-phosphonatoethanaminium(1-) + proton => CDP-ethanolamine(1-) + Diphosphate | cytoplasm | 2.7.7.14 | g.207245.CDS.1312 | -

Genes: g.207245.CDS.1338, g.207245.CDS.2736, g.207245.CDS.2679, g.207245.CDS.1210, g.207245.CDS.1121, g.207245.CDS.2590, g.207245.CDS.376, g.207245.CDS.1145, g.207245.CDS.2388, g.207245.CDS.876, g.207245.CDS.1468, g.207245.CDS.1783, g.207245.CDS.512, g.207245.CDS.1197, g.207245.CDS.1812, g.207245.CDS.1651, g.207245.CDS.2150, g.207245.CDS.701, g.207245.CDS.729, g.207245.CDS.1974, g.207245.CDS.1760, g.207245.CDS.2045, g.207245.CDS.1312, g.207245.CDS.1299, g.207245.CDS.31